Organism: Actinoplanes missouriensis 431. Proteins placed by automatic annotation (unreviewed entries).

Sub-pathway: L-kynurenine from L-tryptophan
Step 1 of 2: tryptophan 2,3-dioxygenase (EC 1.13.11.11). Genes: kynA (AMIS_65850, I0HFL8)
  L-tryptophan + O2 = N-formyl-L-kynurenine [RHEA:24536]

Pathway: L-tryptophan degradation via kynurenine pathway (amino-acid degradation) in Actinoplanes missouriensis 431.
